Fatty Acid Metabolism in Glycomyces harbinensis CGMCC 4 3516
Subsystem of EMBL GEMs Glycomyces harbinensis CGMCC 4 3516, a genome-scale metabolic model of Glycomyces harbinensis CGMCC 4 3516. It holds 5 reactions and 1 gene.
The model file names no subsystems; reactions are grouped by the subsystem or pathway that their identifiers have in BiGG, VMH, KEGG or MetaCyc, so a group may be only a fragment of its pathway.

- ATP + 9 CoA + 7 FAD + 8 H2O + 8 NAD+ + Octadecenoate (n-C18:1) → 9 Acetyl-CoA + AMP + 7 FADH2 + 8 H+ + 8 NADH + Diphosphate in the cytosol. FAO10, no gene assigned.
- ATP + 8 CoA + 7 FAD + 7 H2O + Hexadecanoate (n-C16:0) + 7 NAD+ → 8 Acetyl-CoA + AMP + 7 FADH2 + 7 H+ + 7 NADH + Diphosphate in the cytosol. Fatty acid oxidation (n-C16:0), no gene assigned.
- Dodecanoate (n-C12:0) + 3 H+ + Malonyl-CoA + 2 NADPH → CO2 + CoA + H2O + 2 NADP+ + Tetradecanoate (n-C14:0) in the cytosol. Fatty acid synthase  n C140 (EC 2.3.1.85), encoded by WP_091029027.1.
- ATP + 7 CoA + 6 FAD + 6 H2O + 6 NAD+ + Tetradecanoate (n-C14:0) → 7 Acetyl-CoA + AMP + 6 FADH2 + 6 H+ + 6 NADH + Diphosphate in the cytosol. Fatty acid oxidation (tetradecanoate), no gene assigned.
- 3 H+ + Malonyl-CoA + 2 NADPH + Octadecanoate (n-C18:0) → CO2 + CoA + H2O + 2 NADP+ + Arachidic acid in the cytosol. FAS200, no gene assigned.